Organism: Natrinema gari JCM 14663. Proteins placed by automatic annotation (unreviewed entries).

Sub-pathway: D-ribose 5-phosphate from D-ribulose 5-phosphate (non-oxidative stage)
Step 1 of 1: ribose-5-phosphate isomerase (EC 5.3.1.6). Genes: rpiA (C486_11916, L9Z1S3)
  aldehydo-D-ribose 5-phosphate = D-ribulose 5-phosphate [RHEA:14657]

Sub-pathway: D-ribulose 5-phosphate from D-glucose 6-phosphate (oxidative stage)
Step 1 of 3: glucose-6-phosphate dehydrogenase [NAD(P)(+)] (EC 1.1.1.363). Genes: C486_13647 (L9YUW6)
  D-glucose 6-phosphate + NAD(+) = 6-phospho-D-glucono-1,5-lactone + NADH + H(+) [RHEA:38215]

Not placed at a step:
Member: phosphogluconate dehydrogenase (NAD(+)-dependent, decarboxylating) (EC 1.1.1.343). Genes: C486_08760 (L9Z280)
  6-phospho-D-gluconate + NAD(+) = D-ribulose 5-phosphate + CO2 + NADH [RHEA:33023]

Pathway: pentose phosphate pathway (carbohydrate degradation) in Natrinema gari JCM 14663.
